Pathway: Peptidoglycan biosynthesis - Microvirga sp. 17 mud 1-3
KEGG pathway miv00550
Organism: Microvirga sp. 17 mud 1-3 (Prokaryotes > Bacteria > Alphaproteobacteria > Microvirga)
Projected from a reference pathway through KEGG orthologs, so not all of it need apply to this organism.
Class: Metabolism > Glycan biosynthesis and metabolism

Peptidoglycan is a macromolecule made of long aminosugar strands cross-linked by short peptides. It forms the cell wall in bacteria surrounding the cytoplasmic membrane. The glycan strands are typically comprised of repeating N-acetylglucosamine (GlcNAc) and N-acetylmuramic acid (MurNAc) disaccharides. Each MurNAc is linked to a peptide of three to five amino acid residues. Disaccharide subunits are first assembled on the cytoplasmic side of the bacterial membrane on a polyisoprenoid anchor (lipid I and II). Polymerization of disaccharide subunits by transglycosylases and cross-linking of glycan strands by transpeptidases occur on the other side of the membrane. Bacterial cell wall biosynthesis inhibitors form a major class of antibiotics.

## Reactions
- UDP-N-acetyl-alpha-D-glucosamine => UDP-N-acetyl-3-(1-carboxyvinyl)-D-glucosamine. Phosphoenolpyruvate + UDP-N-acetyl-alpha-D-glucosamine <=> UDP-N-acetyl-3-(1-carboxyvinyl)-D-glucosamine + Orthophosphate (R00660, EC 2.5.1.7). Catalysed by UDP-N-acetylglucosamine 1-carboxyvinyltransferase: murA (C4E04_16355).
- UDP-N-acetyl-3-(1-carboxyvinyl)-D-glucosamine => UDP-N-acetylmuramate. UDP-N-acetylmuramate + NAD+ <=> UDP-N-acetyl-3-(1-carboxyvinyl)-D-glucosamine + NADH + H+ (R03191, EC 1.3.1.98). Catalysed by UDP-N-acetylmuramate dehydrogenase: C4E04_06580.
- UDP-N-acetylmuramate => UDP-N-acetylmuramoyl-L-alanine. ATP + UDP-N-acetylmuramate + L-Alanine <=> ADP + Orthophosphate + UDP-N-acetylmuramoyl-L-alanine (R03193, EC 6.3.2.8). Catalysed by UDP-N-acetylmuramate--alanine ligase: C4E04_06575.
- UDP-N-acetylmuramoyl-L-alanine => UDP-N-acetylmuramoyl-L-alanyl-D-glutamate. ATP + UDP-N-acetylmuramoyl-L-alanine + D-Glutamate <=> ADP + Orthophosphate + UDP-N-acetylmuramoyl-L-alanyl-D-glutamate (R02783, EC 6.3.2.9). Catalysed by UDP-N-acetylmuramoylalanine--D-glutamate ligase: C4E04_06560.
- UDP-N-acetylmuramoyl-L-alanyl-gamma-D-glutamyl-L-lysine + D-Alanyl-D-alanine => UDPMurNAc(oyl-L-Ala-D-gamma-Glu-L-Lys-D-Ala-D-Ala). ATP + UDP-N-acetylmuramoyl-L-alanyl-gamma-D-glutamyl-L-lysine + D-Alanyl-D-alanine <=> ADP + Orthophosphate + UDPMurNAc(oyl-L-Ala-D-gamma-Glu-L-Lys-D-Ala-D-Ala) (R04573, EC 6.3.2.10). Catalysed by UDP-N-acetylmuramoyl-tripeptide--D-alanyl-D-alanine ligase: C4E04_06550.
- UDPMurNAc(oyl-L-Ala-D-gamma-Glu-L-Lys-D-Ala-D-Ala) + di-trans,poly-cis-Undecaprenyl phosphate => MurAc(oyl-L-Ala-D-gamma-Glu-L-Lys-D-Ala-D-Ala)-diphospho-undecaprenol. UDPMurNAc(oyl-L-Ala-D-gamma-Glu-L-Lys-D-Ala-D-Ala) + di-trans,poly-cis-Undecaprenyl phosphate <=> UMP + MurAc(oyl-L-Ala-D-gamma-Glu-L-Lys-D-Ala-D-Ala)-diphospho-undecaprenol (R05629, EC 2.7.8.13). Catalysed by phospho-N-acetylmuramoyl-pentapeptide-transferase: C4E04_06555.
- MurAc(oyl-L-Ala-D-gamma-Glu-L-Lys-D-Ala-D-Ala)-diphospho-undecaprenol => Undecaprenyl-diphospho-N-acetylmuramoyl-(N-acetylglucosamine)-L-alanyl-gamma-D-glutamyl-L-lysyl-D-alanyl-D-alanine. MurAc(oyl-L-Ala-D-gamma-Glu-L-Lys-D-Ala-D-Ala)-diphospho-undecaprenol + UDP-N-acetyl-alpha-D-glucosamine <=> Undecaprenyl-diphospho-N-acetylmuramoyl-(N-acetylglucosamine)-L-alanyl-gamma-D-glutamyl-L-lysyl-D-alanyl-D-alanine + UDP (R05662, EC 2.4.1.227). Catalysed by UDP-N-acetylglucosamine--N-acetylmuramyl-(pentapeptide) pyrophosphoryl-undecaprenol N-acetylglucosamine transferase: murG (C4E04_06570).
- UDP-N-acetylmuramoyl-L-alanyl-D-glutamate => UDP-N-acetylmuramoyl-L-alanyl-gamma-D-glutamyl-meso-2,6-diaminopimelate. ATP + UDP-N-acetylmuramoyl-L-alanyl-D-glutamate + meso-2,6-Diaminoheptanedioate <=> ADP + Orthophosphate + UDP-N-acetylmuramoyl-L-alanyl-gamma-D-glutamyl-meso-2,6-diaminopimelate (R02788, EC 6.3.2.13). Catalysed by UDP-N-acetylmuramoyl-L-alanyl-D-glutamate--2,6-diaminopimelate ligase: C4E04_06545.
- UDP-N-acetylmuramoyl-L-alanyl-gamma-D-glutamyl-meso-2,6-diaminopimelate + D-Alanyl-D-alanine => UDP-N-acetylmuramoyl-L-alanyl-D-glutamyl-6-carboxy-L-lysyl-D-alanyl-D-alanine. ATP + UDP-N-acetylmuramoyl-L-alanyl-gamma-D-glutamyl-meso-2,6-diaminopimelate + D-Alanyl-D-alanine <=> ADP + Orthophosphate + UDP-N-acetylmuramoyl-L-alanyl-D-glutamyl-6-carboxy-L-lysyl-D-alanyl-D-alanine (R04617, EC 6.3.2.10). Catalysed by UDP-N-acetylmuramoyl-tripeptide--D-alanyl-D-alanine ligase: C4E04_06550.
- UDP-N-acetylmuramoyl-L-alanyl-D-glutamyl-6-carboxy-L-lysyl-D-alanyl-D-alanine + di-trans,poly-cis-Undecaprenyl phosphate => Undecaprenyl-diphospho-N-acetylmuramoyl-L-alanyl-D-glutamyl-meso-2,6-diaminopimeloyl-D-alanyl-D-alanine. UDP-N-acetylmuramoyl-L-alanyl-D-glutamyl-6-carboxy-L-lysyl-D-alanyl-D-alanine + di-trans,poly-cis-Undecaprenyl phosphate <=> UMP + Undecaprenyl-diphospho-N-acetylmuramoyl-L-alanyl-D-glutamyl-meso-2,6-diaminopimeloyl-D-alanyl-D-alanine (R05630, EC 2.7.8.13). Catalysed by phospho-N-acetylmuramoyl-pentapeptide-transferase: C4E04_06555.
- Undecaprenyl-diphospho-N-acetylmuramoyl-L-alanyl-D-glutamyl-meso-2,6-diaminopimeloyl-D-alanyl-D-alanine => Undecaprenyl-diphospho-N-acetylmuramoyl-(N-acetylglucosamine)-L-alanyl-D-glutamyl-meso-2,6-diaminopimeloyl-D-alanyl-D-alanine. Undecaprenyl-diphospho-N-acetylmuramoyl-L-alanyl-D-glutamyl-meso-2,6-diaminopimeloyl-D-alanyl-D-alanine + UDP-N-acetyl-alpha-D-glucosamine <=> Undecaprenyl-diphospho-N-acetylmuramoyl-(N-acetylglucosamine)-L-alanyl-D-glutamyl-meso-2,6-diaminopimeloyl-D-alanyl-D-alanine + UDP (R05032, EC 2.4.1.227). Catalysed by UDP-N-acetylglucosamine--N-acetylmuramyl-(pentapeptide) pyrophosphoryl-undecaprenol N-acetylglucosamine transferase: murG.
- UDP-N-acetyl-3-(1-carboxyvinyl)-D-glucosamine => UDP-N-acetylmuramate. UDP-N-acetylmuramate + NADP+ <=> UDP-N-acetyl-3-(1-carboxyvinyl)-D-glucosamine + NADPH + H+ (R03192, EC 1.3.1.98). Catalysed by UDP-N-acetylmuramate dehydrogenase: C4E04_06580.
- D-Alanine <=> D-Alanyl-D-alanine. ATP + 2 D-Alanine <=> ADP + Orthophosphate + D-Alanyl-D-alanine (R01150, EC 6.3.2.4). Catalysed by D-alanine-D-alanine ligase: C4E04_02860, C4E04_06585.
- trans,trans-Farnesyl diphosphate => di-trans,poly-cis-Undecaprenyl diphosphate. trans,trans-Farnesyl diphosphate + 8 Isopentenyl diphosphate <=> di-trans,poly-cis-Undecaprenyl diphosphate + 8 Diphosphate (R06447, EC 2.5.1.31). Catalysed by undecaprenyl diphosphate synthase: C4E04_09395.
- di-trans,poly-cis-Undecaprenyl diphosphate => di-trans,poly-cis-Undecaprenyl phosphate. di-trans,poly-cis-Undecaprenyl diphosphate + H2O <=> di-trans,poly-cis-Undecaprenyl phosphate + Orthophosphate (R05627, EC 3.6.1.27). Catalysed by undecaprenyl-diphosphatase: C4E04_16025.

## Other genes on the map
- C4E04_02915: monofunctional biosynthetic peptidoglycan transglycosylase [K03814; EC 2.4.99.28]
- C4E04_06735: penicillin-binding protein [K05366; EC 2.4.99.28, 3.4.16.4]
- C4E04_09075: penicillin-binding protein [K05366; EC 2.4.99.28, 3.4.16.4]
- C4E04_20610: penicillin-binding protein [K05366; EC 2.4.99.28, 3.4.16.4]
- pbpC (C4E04_16415): penicillin-binding protein 1C [K05367; EC 2.4.99.28]
- C4E04_06565: cell division protein FtsW [K03588; EC 2.4.99.28]
- C4E04_06540: penicillin-binding protein [K03587; EC 3.4.16.4]
- C4E04_10030: D-alanyl-D-alanine carboxypeptidase [K07258; EC 3.4.16.4]
- C4E04_11580: D-alanyl-D-alanine carboxypeptidase [K07258; EC 3.4.16.4]
